Pathway: Viral protein interaction with cytokine and cytokine receptor - Molossus molossus (Pallas's mastiff bat)
KEGG pathway mmf04061
Organism: Molossus molossus (Pallas's mastiff bat) (Eukaryotes > Animals > Mammals > Chiroptera)
Genes are placed on KEGG's reference pathway by orthology. The organism may not use every step.
Class: Environmental Information Processing > Signaling molecules and interaction

Viruses have evolved diverse mechanisms to evade detection and destruction by the immune system, including copying and repurposing host cytokine and cytokine receptor genes. Viral cytokines and cytokine receptors, together with a group of structurally unique, soluble, cytokine-binding or cytokine receptor-binding proteins, represent the three major molecular strategies for subversion and modulation of the host cytokine networks mainly in large DNA viruses. Viral cytokines and cytokine receptor homologs, including other binding proteins, may activate or inhibit cytokine signaling and possibly affect different aspects of immunity.

[Interactions and regulation (reference wiring, genes placed by orthology)]
- CCL5 group (CCL5, 118634314 [CCL3], 118634427 [CCL3], 118634834 [CCL8], 118634315 [CCL14], 118634313 [CCL15_23], 118634927 [CCL15_23], 118634851 [CCL13]) activates 118633353 [CCR1].
- CCL24 group (CCL5, CCL24, CCL26, CCL27, CCL28, 118634313 [CCL15_23], 118634927 [CCL15_23], 118634851 [CCL13], 118634641 [CCL11], 118630036 [CCL27]) activates 118633347 [CCR3].
- CCL20 activates CCR6.
- CCL1 activates CCR8.
- CXCL12 activates CXCR4/ACKR3.
- IL10 activates the complex of IL10RB + IL10RA.
- TNF activates TNFRSF1A and TNFRSF1B.
- LTA activates TNFRSF1A, LTBR, TNFRSF1B and 118626934 [TNFRSF14]/118643384 [TNFRSF14].
- TNFSF14 activates LTBR and 118626934 [TNFRSF14]/118643384 [TNFRSF14].
- CCL17/CCL22/CCL5 activates CCR4.
- CXCL5 group (CXCL5, CXCL8, PPBP, 118626364 [CXCL1_2_3], 118643206 [CXCL1_2_3], 118643274 [CXCL1_2_3], 118626319 [IL8], 118636257 [IL8]) activates 118625201 [CXCR2].
- IL6 activates IL6R.
- CCL27 group (CCL27, 118634834 [CCL8], 118634851 [CCL13], 118634634 [CCL2], 118630036 [CCL27]) activates CCR2.
- CCL25 activates CCR9/ACKR4.
- IL2 activates the complex of IL2RG + IL2RB + IL2RA and the complex of IL2RG + IL2RB.
- TNFSF10 activates 118643808 [TNFRSF10A_B].
- 118634314 [CCL3] group (CCL5, 118634314 [CCL3], 118634427 [CCL3], 118634379 [CCL4], 118634535 [CCL4], 118634834 [CCL8]) activates 118633424 [CCR5].
- CCL27/CCL28/118630036 [CCL27] activates CCR10.
- CXCL9 group (CXCL9, CXCL10, CXCL11, CXCL13, 118630882 [PF4]) activates CXCR3.
- CXCL13 activates CXCR5.
- 118637888 [XCL] activates XCR1.
- IL18/IL37 activates the complex of IL18RAP + IL18R1.
- CCL19/118630085 [CCL21] activates ACKR4/CCR7.
- CX3CL1 activates CX3CR1.
- IL19/IL20/IL24 activates the complex of IL20RB + IL20RA.
- IL34 activates CSF1R.
- CSF1 activates CSF1R.
- IL20/IL24 activates the complex of IL20RB + IL22RA1.

[Genes]
- TNF (118621647): tumor necrosis factor [K03156]
- TNFRSF1A (118623904): tumor necrosis factor receptor superfamily member 1A [K03158]
- LTBR (118624291): tumor necrosis factor receptor superfamily member 3 [K03159]
- 118633353: C-C chemokine receptor type 1-like [K04176]
- CCR2 (118633395): C-C chemokine receptor type 2 [K04177]
- 118633347: C-C chemokine receptor type 3-like [K04178]
- CCR4 (118633375): C-C chemokine receptor type 4 [K04179]
- 118633424: C-C chemokine receptor type 5-like [K04180]
- CCR6 (118620807): C-C chemokine receptor type 6 [K04181]
- CCR7 (118634399): C-C chemokine receptor type 7 [K04182]
- CCR8 (118633459): C-C chemokine receptor type 8 [K04183]
- CCR9 (118633434): C-C chemokine receptor type 9 [K04184]
- CCR10 (118634688): C-C chemokine receptor type 10 [K04185]
- ACKR4 (118633322): atypical chemokine receptor 4 [K04186]
- CXCR3 (118636502): C-X-C chemokine receptor type 3 [K04188]
- CXCR4 (118625406): C-X-C chemokine receptor type 4 [K04189]
- CXCR5 (118628178): C-X-C chemokine receptor type 5 [K04190]
- CX3CR1 (118633603): CX3C chemokine receptor 1 [K04192]
- XCR1 (118632885): chemokine XC receptor 1 [K04193]
- ACKR3 (118625405): atypical chemokine receptor 3 [K04304]
- TNFSF10 (118617099): tumor necrosis factor ligand superfamily member 10 isoform X1 [K04721]
- 118643808: LOW QUALITY PROTEIN: tumor necrosis factor receptor superfamily member 10B-like [K04722]
- 118625201: C-X-C chemokine receptor type 2-like [K05050]
- IL6R (118637082): interleukin-6 receptor subunit alpha isoform X1 [K05055]
- IL6ST (118642413): interleukin-6 receptor subunit beta [K05060]
- IL2RA (118632297): interleukin-2 receptor subunit alpha [K05068]
- IL2RB (118624074): interleukin-2 receptor subunit beta isoform X1 [K05069]
- IL2RG (118635917): cytokine receptor common subunit gamma [K05070]
- CSF1R (118616505): macrophage colony-stimulating factor 1 receptor [K05090; EC 2.7.10.1]
- IL10RA (118628845): interleukin-10 receptor subunit alpha [K05134]
- IL10RB (118617730): interleukin-10 receptor subunit beta [K05135]
- IL20RA (118621756): interleukin-20 receptor subunit alpha [K05136]
- IL20RB (118633348): LOW QUALITY PROTEIN: interleukin-20 receptor subunit beta [K05137]
- IL22RA1 (118627259): interleukin-22 receptor subunit alpha-1 [K05138]
- TNFRSF1B (118626273): tumor necrosis factor receptor superfamily member 1B [K05141]
- 118626934: tumor necrosis factor receptor superfamily member 14-like [K05152]
- 118643384: tumor necrosis factor receptor superfamily member 14-like [K05152]
- IL18R1 (118631027): interleukin-18 receptor 1 isoform X1 [K05173]
- IL18RAP (118631024): LOW QUALITY PROTEIN: interleukin-18 receptor accessory protein [K05174]
- IL6 (118620458): interleukin-6 isoform X1 [K05405]
- 118630882: platelet factor 4 [K05407]
- 118634314: C-C motif chemokine 3 [K05408]
- 118634427: C-C motif chemokine 3 [K05408]
- CXCL9 (118620671): C-X-C motif chemokine 9 [K05416]
- IL2 (118643998): interleukin-2 [K05429]
- IL10 (118637558): interleukin-10 [K05443]
- IL19 (118637919): interleukin-19 [K05444]
- CSF1 (118637506): macrophage colony-stimulating factor 1 isoform X1 [K05453]
- LTA (118621917): lymphotoxin-alpha [K05468]
- TNFSF14 (118615783): tumor necrosis factor ligand superfamily member 14 [K05477]
- IL18 (118628149): interleukin-18 [K05482]
- IL37 (118631238): interleukin-37 [K05485]
- 118626364: growth-regulated protein homolog gamma-like [K05505]
- 118643206: growth-regulated protein homolog [K05505]
- 118643274: growth-regulated protein homolog gamma-like [K05505]
- CXCL5 (118626277): C-X-C motif chemokine 5 [K05506]
- 118637888: C motif chemokine [K05507]
- CX3CL1 (118639024): fractalkine [K05508]
- 118634313: C-C motif chemokine 15/23 [K05511]
- 118634927: C-C motif chemokine 15/23 [K05511]
- CCL19 (118630091): C-C motif chemokine 19 [K05512]
- CCL28 (118641536): LOW QUALITY PROTEIN: C-C motif chemokine 28 [K05513]
- CCL1 (118633759): C-C motif chemokine 1 [K05514]
- PPBP (118630872): platelet basic protein [K10029]
- 118626319: C-X-C motif chemokine 15-like [K10030]
- 118636257: interleukin-8-like [K10030]
- CXCL8 (118643469): interleukin-8 [K10030]
- CXCL12 (118632498): stromal cell-derived factor 1 [K10031]
- CXCL13 (118642807): C-X-C motif chemokine 13 [K10032]
- CXCL14 (118615647): C-X-C motif chemokine 14 [K10033]
- CCL5 (118634388): C-C motif chemokine 5 [K12499]
- CXCL10 (118618117): C-X-C motif chemokine 10 [K12671]
- CXCL11 (118618109): C-X-C motif chemokine 11 [K12672]
- 118634379: C-C motif chemokine 4 [K12964]
- 118634535: C-C motif chemokine 4-like [K12964]
- CCL25 (118643791): C-C motif chemokine 25 [K13072]
- 118634634: C-C motif chemokine 2-like [K14624]
- CCL20 (118625758): C-C motif chemokine 20 [K14625]
- 118630085: C-C motif chemokine 21-like [K16062]
- 118634851: C-C motif chemokine 13-like [K16595]
- 118634834: C-C motif chemokine 8 [K16596]
- 118634641: C-C motif chemokine 11 [K16597]
- 118630036: C-C motif chemokine 27 [K16598]
- CCL27 (118630231): LOW QUALITY PROTEIN: C-C motif chemokine 27 [K16598]
- CCL17 (118639602): C-C motif chemokine 17 [K21083]
- 118634315: C-C motif chemokine 14 [K21092]
- CCL22 (118639603): C-C motif chemokine 22 [K21095]
- CCL26 (118642760): C-C motif chemokine 26 [K21096]
- CCL24 (118642108): C-C motif chemokine 24 [K21097]
- IL34 (118639117): interleukin-34 [K22633]
- IL20 (118637737): interleukin-20 [K22667]
- IL24 (118637738): interleukin-24 [K22668]
